Organism: Hebeloma cylindrosporum. Proteins placed by automatic annotation (unreviewed entries).

Sub-pathway: L-ornithine and urea from L-arginine
Step 1 of 1: arginase (EC 3.5.3.1). Genes: M413DRAFT_438555 (A0A0C2Z890)
  L-arginine + H2O = urea + L-ornithine [RHEA:20569]

Pathway: urea cycle (nitrogen metabolism) in Hebeloma cylindrosporum.
